Organism: Photobacterium indicum. Proteins placed by automatic annotation (unreviewed entries).

Sub-pathway: L-glutamate 5-semialdehyde from L-glutamate
Step 1 of 2: glutamate 5-kinase (EC 2.7.2.11). Genes: proB (C9J47_09825, A0A2T3LC79)
  L-glutamate + ATP = L-glutamyl 5-phosphate + ADP [RHEA:14877]
Step 2 of 2: glutamate-5-semialdehyde dehydrogenase (EC 1.2.1.41). Genes: proA (C9J47_09820, A0A2T3LBU5)
  L-glutamate 5-semialdehyde + phosphate + NADP(+) = L-glutamyl 5-phosphate + NADPH + H(+) [RHEA:19541]

Sub-pathway: L-proline from L-glutamate 5-semialdehyde
Step 1 of 1: pyrroline-5-carboxylate reductase (EC 1.5.1.2). Genes: proC (C9J47_26075, A0A2T3L1H4)
  L-proline + NADP(+) = (S)-1-pyrroline-5-carboxylate + NADPH + 2 H(+) [RHEA:14109]
  L-proline + NAD(+) = (S)-1-pyrroline-5-carboxylate + NADH + 2 H(+) [RHEA:14105]

Pathway: L-proline biosynthesis (amino-acid biosynthesis) in Photobacterium indicum.
